Pyrimidine catabolism in Pseudophaeobacter leonis 306
Subsystem of EMBL GEMs Pseudophaeobacter leonis 306, a genome-scale metabolic model of Pseudophaeobacter leonis 306. It holds 3 reactions and 3 genes.
The model file names no subsystems; reactions are grouped by the subsystem or pathway that their identifiers have in BiGG, VMH, KEGG or MetaCyc, so a group may be only a fragment of its pathway.

1. Dihydropyrimidinase (5,6-dihydrouracil) (DHPM1), EC 3.5.2.2
   5,6-dihydrouracil + H2O -> H+ + N-Carbamoyl-beta-alanine  (cytosol)
   Genes: WP_083095701.1

2. B-ureidopropionase (UPPN), EC 3.5.1.6
   2 H+ + H2O + N-Carbamoyl-beta-alanine -> Beta-Alanine + CO2 + Ammonium  (cytosol)
   Genes: WP_083101188.1

3. Dihydrouracil dehydrogenase (NADP) (DURAD), EC 1.3.1.2
   5,6-dihydrouracil + NADP+ <-> H+ + NADPH + Uracil  (cytosol)
   Genes: WP_083101190.1